L-cysteine biosynthesis in Acetobacterium bakii

Class: Amino-acid biosynthesis. Proteins placed by automatic annotation (unreviewed entries).

Sub-pathway: L-cysteine from L-serine
Step 2 of 2: cysteine synthase (EC 2.5.1.47). Genes: AKG39_08765 (A0A0L6U2K5)
  O-acetyl-L-serine + hydrogen sulfide = L-cysteine + acetate [RHEA:14829]
